# Lipopolysaccharide Biosynthesis III (SMP0479587)

Organism: Acinetobacter junii SH205
Category: Metabolite Pathway / Metabolic
Propagated by homology from SMP0002071

## Description
E. coli lipid A is synthesized on the cytoplasmic surface of the inner membrane. The pathway can start from the fructose 6-phosphate that is either produced in the glycolysis and pyruvate dehydrogenase or be obtained from the interaction with D-fructose interacting with a mannose PTS permease. Fructose 6-phosphate interacts with L-glutamine through a D-fructose-6-phosphate aminotransferase resulting into a L-glutamic acid and a glucosamine 6-phosphate. The latter compound is isomerized through a phosphoglucosamine mutase resulting a glucosamine 1-phosphate. This compound is acetylated, interacting with acetyl-CoA through a bifunctional protein glmU resulting in a Coenzyme A, hydrogen ion and N-acetyl-glucosamine 1-phosphate. This compound interact with UTP and hydrogen ion through the bifunctional protein glmU resulting in a pyrophosphate and a UDP-N-acetylglucosamine. This compound interacts with (3R)-3-hydroxymyristoyl-[acp] through an UDP-N-acetylglucosamine acyltransferase resulting in a holo-[acp] and a UDP-3-O[(3R)-3-hydroxymyristoyl]-N-acetyl-alpha-D-glucosamine. This compound interacts with water through UDP-3-O-acyl-N-acetylglucosamine deacetylase resulting in an acetic acid and UDP-3-O-(3-hydroxymyristoyl)-α-D-glucosamine. The latter compound interacts with (3R)-3-hydroxymyristoyl-[acp] through UDP-3-O-(R-3-hydroxymyristoyl)-glucosamine N-acyltransferase releasing a hydrogen ion, a holo-acp and UDP-2-N,3-O-bis[(3R)-3-hydroxytetradecanoyl]-α-D-glucosamine. The latter compound is hydrolase by interacting with water and a UDP-2,3-diacylglucosamine hydrolase resulting in UMP, hydrogen ion and 2,3-bis[(3R)-3-hydroxymyristoyl]-α-D-glucosaminyl 1-phosphate. This last compound then interacts with a UDP-2-N,3-O-bis[(3R)-3-hydroxytetradecanoyl]-α-D-glucosamine through a lipid A disaccharide synthase resulting in a release of UDP, hydrogen ion and a lipid A disaccharide. The lipid A disaccharide is phosphorylated by an ATP mediated tetraacyldisaccharide 4'-kinase resulting in the release of hydrogen ion and lipid IVA. A D-ribulose 5-phosphate is isomerized with D-arabinose 5-phosphate isomerase 2 to result in a D-arabinose 5-phosphate. This compounds interacts with water and phosphoenolpyruvic acid through a 3-deoxy-D-manno-octulosonate 8-phosphate synthase resulting in the release of phosphate and 3-deoxy-D-manno-octulosonate 8-phosphate. This compound interacts with water through a 3-deoxy-D-manno-octulosonate 8-phosphate phosphatase thus releasing a phosphate and a 3-deoxy-D-manno-octulosonate. The latter compound interacts with CTP through a 3-deoxy-D-manno-octulosonate cytidylyltransferase resulting in a pyrophosphate and CMP-3-deoxy-α-D-manno-octulosonate. CMP-3-deoxy-α-D-manno-octulosonate and lipid IVA interact with each other through a KDO transferase resulting in CMP, hydrogen ion and alpha-Kdo-(2-->6)-lipid IVA. The latter compound reacts with CMP-3-deoxy-α-D-manno-octulosonate through a KDO transferase resulting in a CMP, hydrogen ion, and a a-Kdo-(2->4)-a-Kdo-(2->6)-lipid IVA. The latter compound can either react with a palmitoleoyl-acp through a palmitoleoyl acyltransferase resulting in the release of a holo-acyl carriere protein and a Kdo2-palmitoleoyl-lipid IVa which in turn reacts with a myristoyl-acp through a myristoyl-acp dependent acyltransferase resulting in a release of a holo-acp and a Kdo2-lipid A, cold adapted, or it can interact with a dodecanoyl-[acp] lauroyl acyltransferase resulting in a holo-[acp] and a (KDO)2-(lauroyl)-lipid IVA. The latter compound reacts with a myristoyl-[acp] through a myristoyl-acyl carrier protein (ACP)-dependent acyltransferase resulting in a holo-[acp], (KDO)2-lipid A. The latter compound reacts with ADP-L-glycero-beta-D-manno-heptose through ADP-heptose:LPS heptosyltransferase I resulting hydrogen ion, ADP, heptosyl-KDO2-lipid A. The latter compound interacts with ADP-L-glycero-beta-D-manno-heptose through ADP-heptose:LPS heptosyltransferase II resulting in ADP, hydrogen ion and (heptosyl)2-Kdo2-lipid A. The latter compound UDP-glucose interacts with (heptosyl)2-Kdo2-lipid A resulting in UDP, hydrogen ion and glucosyl-(heptosyl)2-Kdo2-lipid A. Glucosyl-(heptosyl)2-Kdo2-lipid A (Escherichia coli) is phosphorylated through an ATP-mediated lipopolysaccharide core heptose (I) kinase resulting in ADP, hydrogen ion and glucosyl-(heptosyl)2-Kdo2-lipid A-phosphate. The latter compound interacts with ADP-L-glycero-beta-D-manno-heptose through a lipopolysaccharide core heptosyl transferase III resulting in ADP, hydrogen ion, and glucosyl-(heptosyl)3-Kdo2-lipid A-phosphate. The latter compound is phosphorylated through an ATP-driven lipopolysaccharide core heptose (II) kinase resulting in ADP, hydrogen ion and glucosyl-(heptosyl)3-Kdo2-lipid A-bisphosphate. The latter compound interacts with UDP-alpha-D-galactose through a UDP-D-galactose:(glucosyl)lipopolysaccharide-1,6-D-galactosyltransferase resulting in a UDP, a hydrogen ion and a galactosyl-glucosyl-(heptosyl)3-Kdo2-lipid A-bisphosphate. The latter compound interacts with UDP-glucose through a (glucosyl)LPS α-1,3-glucosyltransferase resulting in a hydrogen ion, a UDP and galactosyl-(glucosyl)2-(heptosyl)3-Kdo2-lipid A-bisphosphate. This compound then interacts with UDP-glucose through a UDP-glucose:(glucosyl)LPS α-1,2-glucosyltransferase resulting in UDP, a hydrogen ion and galactosyl-(glucosyl)3-(heptosyl)3-Kdo2-lipid A-bisphosphate. This compound then interacts with ADP-L-glycero-beta-D-manno-heptose through a lipopolysaccharide core biosynthesis; heptosyl transferase IV; probably hexose transferase resulting in a Lipid A-core. A lipid A-core is then exported into the periplasmic space by a lipopolysaccharide ABC transporter. The lipid A-core is then flipped to the outer surface of the inner membrane by the ATP-binding cassette (ABC) transporter, MsbA. An additional integral membrane protein, YhjD, has recently been implicated in LPS export across the IM. The smallest LPS derivative that supports viability in E. coli is lipid IVA. However, it requires mutations in either MsbA or YhjD, to suppress the normally lethal consequence of an incomplete lipid A . Recent studies with deletion mutants implicate the periplasmic protein LptA, the cytosolic protein LptB, and the IM proteins LptC, LptF, and LptG in the subsequent transport of nascent LPS to the outer membrane (OM), where the LptD/LptE complex flips LPS to the outer surface.

## Proteins
UDP-3-O-acyl-N-acetylglucosamine deacetylase; Lipid-A-disaccharide synthase; Tetraacyldisaccharide 4'-kinase; Arabinose 5-phosphate isomerase; 2-dehydro-3-deoxyphosphooctonate aldolase; 3-deoxy-D-manno-octulosonate 8-phosphate phosphatase; 3-deoxy-D-manno-octulosonic acid transferase; Uncharacterized protein; Lysine--tRNA ligase; 2,4-dienoyl-CoA reductase; 2,3-bisphosphoglycerate-independent phosphoglycerate mutase; Phosphoglucosamine mutase; UDP-3-O-acylglucosamine N-acyltransferase; Lipid A biosynthesis lauroyl acyltransferase; Amidophosphoribosyltransferase; Acyl-[acyl-carrier-protein]--UDP-N-acetylglucosamine O-acyltransferase; UDP-2,3-diacylglucosamine hydrolase; 3-deoxy-manno-octulosonate cytidylyltransferase; Pyruvate dehydrogenase

## Genes in the diagram
kdsD, HMPREF0026_02121, cysE, HMPREF0026_00726, HMPREF0026_02686

## Compounds and other labels in the diagram
(3R)-3-hydroxymyristoyl-[acp] ; (heptosyl)2-Kdo2-lipid A; (KDO)2-(lauroyl)-lipid IVA; (KDO)2-lipid A; 2,3-bis[(3R)-3-hydroxymyristoyl]-α-D-glucosaminyl 1-phosphate; 3-deoxy-D-manno-octulosonate; 3-deoxy-D-manno-octulosonate 8-phosphate 	; a-Kdo-(2->4)-a-Kdo-(2->6)-lipid IVA; Acetic acid; Acetyl-CoA; ADP-L-glycero-β-D-manno-heptose; a holo-[acyl-carrier protein]; amidophosphoribosyltransferase; a palmitoleoyl-[acp] ; CMP-3-deoxy-α-D-manno-octulosonate 	; Cytidine monophosphate; Cytidine triphosphate; D-Arabinose 5-phosphate; D-Fructose; D-Ribulose 5-phosphate; dodecanoyl-[acp] ; Fructose 6-phosphate; galactosyl-(glucosyl)2-(heptosyl)3-Kdo2-lipid A-bisphosphate 	; galactosyl-(glucosyl)3-(heptosyl)3-Kdo2-lipid A-bisphosphate 	; galactosyl-glucosyl-(heptosyl)3-Kdo2-lipid A-bisphosphate 	; Glucosamine-1P; Glucosamine 6-phosphate; glucosyl-(heptosyl)2-Kdo2-lipid A; glucosyl-(heptosyl)2-Kdo2-lipid A-phosphate; glucosyl-(heptosyl)3-Kdo2-lipid A-bisphosphate 	; glucosyl-(heptosyl)3-Kdo2-lipid A-phosphate; heptosyl-Kdo2-lipid A; KDO2-(palmitoleoyl)-lipid IVA; KDO2-lipid A, cold adapted; L-Glutamic acid; L-Glutamine; Lipid A;  lipid A-core; lipid A disaccharide 	; lipid IVA;  myristoyl-[acp]; N-Acetyl-glucosamine 1-phosphate; Phosphoenolpyruvic acid; Protein; UDP-2-N,3-O-bis[(3R)-3-hydroxytetradecanoyl]-α-D-glucosamine; UDP-3-O-(3-hydroxymyristoyl)-α-D-glucosamine; UDP-3-O-[(3R)-3-hydroxymyristoyl]-N-acetyl-α-D-glucosamine; UDP-3-O-acyl-N-acetylglucosamine deacetylase; UDP-α-D-galactose; Uridine 5'-monophosphate; Uridine diphosphate-N-acetylglucosamine; Uridine diphosphate glucose; Uridine triphosphate; Xanthine; α-Kdo-(2→6)-lipid IVA 	

## Reactions among these elements
1. 3-deoxy-D-manno-octulosonate 8-phosphate 	 + Water => Phosphate + 3-deoxy-D-manno-octulosonate; catalyst: 3-deoxy-D-manno-octulosonate 8-phosphate phosphatase
2. Glucosamine 6-phosphate <=> Glucosamine-1P; catalyst: phosphoglucosamine mutase
3. UDP-2-N,3-O-bis[(3R)-3-hydroxytetradecanoyl]-α-D-glucosamine + Water => Uridine 5'-monophosphate + Hydrogen Ion + 2,3-bis[(3R)-3-hydroxymyristoyl]-α-D-glucosaminyl 1-phosphate; catalyst: UDP-2,3-diacylglucosamine hydrolase
4. UDP-3-O-[(3R)-3-hydroxymyristoyl]-N-acetyl-α-D-glucosamine + Water => Acetic acid + UDP-3-O-(3-hydroxymyristoyl)-α-D-glucosamine; catalyst: UDP-3-O-acyl-N-acetylglucosamine deacetylase